Pathway: beta-Lactam resistance - Zobellia laminariae
KEGG pathway zla01501
Organism: Zobellia laminariae (Prokaryotes > Bacteria > Bacteroidota > Zobellia)
Projected from a reference pathway through KEGG orthologs, so not all of it need apply to this organism.
Only part of this genome's gene assignments is listed here.
Class: Human Diseases > Drug resistance: antimicrobial

[Interactions and regulation (reference wiring, genes placed by orthology)]
- Q5W13_19530 [ampC] inhibits beta-Lactam antibiotics.
- beta-Lactam antibiotics inhibits Q5W13_02820 [mrcA].
- blaOXA inhibits beta-Lactam antibiotics.

[Genes]
- Q5W13_19530: serine hydrolase domain-containing protein [K01467; EC 3.5.2.6]
- Q5W13_11390: BlaI/MecI/CopY family transcriptional regulator [K02171]
- Q5W13_02820: transglycosylase domain-containing protein [K05366; EC 2.4.99.28, 3.4.16.4]
- blaOXA (Q5W13_10165): class D beta-lactamase [K17838; EC 3.5.2.6]
